A KEGG organism pathway
Organism: Streptantibioticus cattleyicolor NRRL 8057 = DSM 46488 (Prokaryotes > Bacteria > Actinomycetota > Streptantibioticus)
Genes are placed on KEGG's reference pathway by orthology. The organism may not use every step.

Reactions
* UDP-glucose => UDP-glucuronate. UDP-glucose + H2O + 2 NAD+ <=> UDP-glucuronate + 2 NADH + 2 H+ (R00286, EC 1.1.1.22). Catalysed by UDPglucose 6-dehydrogenase: rkpK (SCAT_2067).
* L-Ribulose 5-phosphate <=> D-Xylulose 5-phosphate (R05850, EC 5.1.3.4). Catalysed by L-ribulose-5-phosphate 4-epimerase: araD (SCAT_p1154).
* D-Glucuronolactone <=> D-Glucarate. D-Glucuronolactone + NAD+ + 2 H2O <=> D-Glucarate + NADH + H+ (R02957, EC 1.2.1.3). Catalysed by aldehyde dehydrogenase (NAD+): SCAT_0916, SCAT_1417, dhaS (SCAT_3804), yfmT (SCAT_5410), ALDH3A (SCAT_p0642).
* D-Glucarate <=> 5-Dehydro-4-deoxy-D-glucarate. D-Glucarate <=> 5-Dehydro-4-deoxy-D-glucarate + H2O (R02752, EC 4.2.1.40). Catalysed by glucarate dehydratase: gudD (SCAT_0892).
* 5-Dehydro-4-deoxy-D-glucarate <=> 2,5-Dioxopentanoate. 5-Dehydro-4-deoxy-D-glucarate <=> 2,5-Dioxopentanoate + H2O + CO2 (R02279, EC 4.2.1.41). Catalysed by 5-dehydro-4-deoxyglucarate dehydratase: SCAT_1074.
* 2,5-Dioxopentanoate <=> 2-Oxoglutarate. 2,5-Dioxopentanoate + NADP+ + H2O <=> 2-Oxoglutarate + NADPH + H+ (R00264, EC 1.2.1.3). Catalysed by aldehyde dehydrogenase (NAD+): SCAT_0916, SCAT_1417, dhaS, yfmT, ALDH3A.
* D-Glucarate <=> 2-Dehydro-3-deoxy-D-glucarate. D-Glucarate <=> 2-Dehydro-3-deoxy-D-glucarate + H2O (R08056, EC 4.2.1.40). Catalysed by glucarate dehydratase: gudD.
* D-Galacturonate => D-Galactaro-1,5-lactone. D-Galacturonate + NAD+ <=> D-Galactaro-1,5-lactone + NADH + H+ (R10841, EC 1.1.1.203). Catalysed by uronate dehydrogenase: SCAT_1075.

Compounds on the reference map, across all species
Pyruvate; 2-Oxoglutarate; UDP-glucose; Ascorbate; GDP-mannose; myo-Inositol; UDP-glucuronate; D-Glucuronate; D-Xylulose 5-phosphate; L-Arabinose; D-Galacturonate; 2,5-Dioxopentanoate; L-Arabinonate; 3-Dehydro-L-gulonate; 5-Dehydro-4-deoxy-D-glucarate; 2-Dehydro-3-deoxy-L-arabinonate; L-Gulonate; D-Glucarate; D-Galactarate; L-Gulono-1,4-lactone; Monodehydroascorbate; L-Ribulose 5-phosphate; L-Arabinono-1,4-lactone; L-Galactono-1,4-lactone; 2-Hydroxy-3-oxopropanoate; Threonate; L-Galactose; GDP-L-galactose; D-Glucuronolactone; 3-Dehydro-L-threonate; L-xylo-Hexulonolactone; L-Xylulose 5-phosphate; 2-Dehydro-3-deoxy-D-glucarate; (4R,5S)-4,5,6-Trihydroxy-2,3-dioxohexanoate; D-Glucuronate 1-phosphate; L-Xylonate; L-Lyxonate; Dehydroascorbate; 3-Dehydro-L-gulonate 6-phosphate; L-Gulose; L-Gulose 1-phosphate; GDP-L-gulose; beta-L-Galactose 1-phosphate; L-Galactonate; L-Ascorbate 6-phosphate; D-Galactaro-1,5-lactone; D-Galactaro-1,4-lactone

This pathway is Ascorbate and aldarate metabolism - Streptantibioticus cattleyicolor NRRL 8057 = DSM 46488.
KEGG pathway sct00053
Class: Metabolism > Carbohydrate metabolism
